Organism: Bifidobacterium aerophilum. Proteins placed by automatic annotation (unreviewed entries).

Sub-pathway: IMP from hypoxanthine
Step 1 of 1: hypoxanthine phosphoribosyltransferase (EC 2.4.2.8). Genes: hpt (GFD25_02495, A0A6N9Z2N5)
  IMP + diphosphate = hypoxanthine + 5-phospho-alpha-D-ribose 1-diphosphate [RHEA:17973]
  GMP + diphosphate = guanine + 5-phospho-alpha-D-ribose 1-diphosphate [RHEA:25424]

Pathway: IMP biosynthesis via salvage pathway (purine metabolism) in Bifidobacterium aerophilum.
